One subsystem of EMBL GEMs Nitrolancea hollandica Lb, a genome-scale metabolic model of Nitrolancea hollandica Lb: 3 reactions and 1 gene.
The model file names no subsystems; reactions are grouped by the subsystem or pathway that their identifiers have in BiGG, VMH, KEGG or MetaCyc, so a group may be only a fragment of its pathway.

1. Glyoxalate carboligase, EC 4.1.1.47
   2 Glyoxylate + H+ → 2-Hydroxy-3-oxopropanoate + CO2  (cytosol)

2. Glycolate dehydrogenase (NAD), EC 1.1.1.79
   Glyoxylate + H+ + NADH → Glycolate + NAD+  (cytosol)
   Genes: WP_008474715.1

3. Glycolate dehydrogenase (NADP), EC 1.1.1.79
   Glyoxylate + H+ + NADPH → Glycolate + NADP+  (cytosol)
   Genes: WP_008474715.1

Subsystem: Glyoxylate Metabolism